Polyprenyl Metabolism in Cryptosporangium arvum DSM 44712
Subsystem of EMBL GEMs Cryptosporangium arvum DSM 44712, a genome-scale metabolic model of Cryptosporangium arvum DSM 44712. It holds 4 reactions and 1 gene.
The model file names no subsystems; reactions are grouped by the subsystem or pathway that their identifiers have in BiGG, VMH, KEGG or MetaCyc, so a group may be only a fragment of its pathway.

1. DCPDPS
   Farnesyl diphosphate + 7 Isopentenyl diphosphate -> 7 Diphosphate + (E,E,E,E,E,E,E,Z,Z) Decaprenyl diphosphate  (cytosol)

2. UDPDPS2
   Isopentenyl diphosphate + (E,E,E,E,E,E,E,Z,Z) Decaprenyl diphosphate -> Diphosphate + Undecaprenyl diphosphate  (cytosol)
   Genes: WP_035849327.1

3. Decaprenyl synthase (DPPS), EC 2.5.1.91
   Farnesyl diphosphate + 7 Isopentenyl diphosphate -> 7 Diphosphate + All trans Decaprenyl diphosphate  (cytosol)

4. Undecaprenyl-diphosphate synthase (UDPDPS)
   Isopentenyl diphosphate + All trans Decaprenyl diphosphate -> Diphosphate + Undecaprenyl diphosphate  (cytosol)
   Genes: WP_035849327.1